Pathway: beta-Lactam resistance - Borrelia miyamotoi CT14D4
KEGG pathway bmiy01501
Organism: Borrelia miyamotoi CT14D4 (Prokaryotes > Bacteria > Spirochaetota > Borrelia)
Genes are placed on KEGG's reference pathway by orthology. The organism may not use every step.
Class: Human Diseases > Drug resistance: antimicrobial

Interactions and regulation (reference wiring, genes placed by orthology)
* beta-Lactam antibiotics inhibits RJ61_03540 [mrdA] and RJ61_00665 [ftsI].
* beta-Lactam antibiotics indirectly activates RJ61_01600 [oppA] group (RJ61_01600 [oppA], RJ61_01605 [oppA], RJ61_01610 [oppB], RJ61_01615 [oppC], RJ61_01620 [oppD], RJ61_01625 [oppF]).
* RJ61_01600 [oppA] group indirectly activates RJ61_03025 [nagZ]/RJ61_00005 [nagZ].

Genes
* RJ61_03025: beta-glucosidase [K01207; EC 3.2.1.52]
* RJ61_00005: beta-N-acetylhexosaminidase [K01207; EC 3.2.1.52]
* RJ61_01600: ABC transporter substrate-binding protein [K15580]
* RJ61_01605: ABC transporter substrate-binding protein [K15580]
* RJ61_01610: ABC transporter [K15581]
* RJ61_01615: peptide ABC transporter permease [K15582]
* RJ61_01620: peptide ABC transporter ATPase [K15583]
* RJ61_01625: peptide ABC transporter ATPase [K10823]
* RJ61_03540: penicillin-binding protein [K05515; EC 3.4.16.4]
* RJ61_00665: penicillin-binding protein [K03587; EC 3.4.16.4]
